# Virion - Hepatitis viruses - Gallus gallus (chicken)
KEGG pathway gga03272
Organism: Gallus gallus (chicken) (Eukaryotes > Animals > Birds > Galliformes)
The steps and any description are KEGG's general ones. This genome's genes are matched to them by orthology.
Class: Genetic Information Processing > Information processing in viruses

[Genes]
HSPG2 (429806): LOW QUALITY PROTEIN: basement membrane-specific heparan sulfate proteoglycan core protein [K06255]
SLC10A1 (101751768): LOW QUALITY PROTEIN: sodium/bile acid cotransporter [K14341]
EGFR (396494): epidermal growth factor receptor precursor [K04361; EC 2.7.10.1]
SCARB1 (416814): scavenger receptor class [K13885]
CD81 (374256): CD81 antigen [K06508]
CLDN15 (424768): claudin-15 isoform X2 [K06087]
CLDN10 (418790): claudin-10 isoform 1 precursor [K06087]
CLDN14 (427982): claudin-14 [K06087]
CLDN20 (769340): claudin-20 [K06087]
CLDN1 (424910): claudin-1 [K06087]
CLDN17 (427973): claudin-8 [K06087]
CLDN2 (422292): claudin-2 [K06087]
CLDN11 (424990): claudin-11 [K06087]
CLDN5 (374028): claudin-5 [K06087]
CLDN3 (374029): claudin-3 [K06087]
CLDN8 (427974): claudin-8 [K06087]
CLDN25 (428245): putative claudin-25 [K06087]
CLDN18 (429135): claudin-18 isoform X2 [K06087]
CLDN16 (429147): claudin-16 [K06087]
CLDN23 (428756): claudin-23 [K06087]
CLDN34 (101749507): claudin-34 [K06087]
CLDN22 (100858888): claudin-22-like [K06087]
CLDN4 (395144): claudin-4 [K06087]
CLDN19 (769245): claudin-19 [K06087]
100858925: claudin-22-like [K06087]
CLDN16L (769267): claudin-16-like [K06087]
CLDN12 (771872): claudin-12 [K06087]
CLDN9 (417474): claudin-3 [K06087]
OCLN (396026): occludin [K06088]
CD9 (395527): CD9 antigen [K06460]
LAMP1 (396220): lysosome-associated membrane glycoprotein 1 precursor [K06528]
LAMP2 (414800): lysosome-associated membrane glycoprotein 2 precursor [K06528]
DPP4 (424187): dipeptidyl peptidase 4 [K01278; EC 3.4.14.5]
PDCD6IP (420725): programmed cell death 6-interacting protein [K12200]
IST1 (415877): IST1 homolog isoform X1 [K19476]
CHMP1B (422143): charged multivesicular body protein 1b [K12197]
CHMP1A (415841): charged multivesicular body protein 1a [K12197]
CHMP4B (419150): charged multivesicular body protein 4b [K12194]
CHMP7 (419535): charged multivesicular body protein 7 [K15053]
VPS4A (425637): vacuolar protein sorting-associated protein 4A [K12196]
VPS4B (420901): vacuolar protein sorting-associated protein 4B [K12196]
CD63 (107049249): CD63 antigen [K06497]
EPCAM (421292): epithelial cell adhesion molecule precursor [K06737]
TGOLN2 (426548): trans-Golgi network integral membrane protein 2 [K27870]
TSG101 (423082): tumor susceptibility gene 101 protein [K12183]
